S-adenosylmethioninamine biosynthesis in Drepanopeziza brunnea f. sp. 'multigermtubi' MB_m1

Class: Amine and polyamine biosynthesis. Proteins placed by automatic annotation (unreviewed entries).

Other members. Genes: MBM_08467 (K1XLM9)
